Lipoprotein biosynthesis (diacylglyceryl transfer) in Imhoffiella purpurea

Class: Protein modification. Proteins placed by automatic annotation (unreviewed entries).

Member: phosphatidylglycerol--prolipoprotein diacylglyceryl transferase (EC 2.5.1.145). Genes: lgt (D779_2434, W9VB82)
  L-cysteinyl-[prolipoprotein] + a 1,2-diacyl-sn-glycero-3-phospho-(1'-sn-glycerol) = an S-1,2-diacyl-sn-glyceryl-L-cysteinyl-[prolipoprotein] + sn-glycerol 1-phosphate + H(+) [RHEA:56712]
